A0A8I5ZX29
Organism: Rattus norvegicus (translated from human by orthology)
Evidence: text mining, prediction, high-throughput screens or automatic expansion of pathway diagrams; not curated as such by hand
Identifier: A0A8I5ZX29

Text-mined or predicted regulation:
E2f4 regulates transcription of A0A8I5ZX29 [HTRIdb, PAZAR, DoRothEA confidence D; PMID 17531812]
Zbtb4 (Zinc finger and BTB domain-containing protein 4) induces transcription of A0A8I5ZX29 [ExTRI; PMID 20144594]
Transcription factors without a cited paper, each regulates transcription of A0A8I5ZX29: A0A8I5ZMQ8, A6KC47, Egr1, Ets1, Foxp1, Gata3 [PAZAR, DoRothEA confidence D]; A6J8V5, A6JNT8, Gtf2b, Max, Taf1, Tbp [ENCODE-proximal]; Brf2, F7EYG9 [ReMap, DoRothEA confidence D]; Irf1 [ENCODE-proximal, ReMap, DoRothEA confidence D]